One subsystem of AGORA2 Kytococcus sedentarius 262 KSED, a genome-scale metabolic model of Kytococcus sedentarius 262 KSED, version 2.01: 16 reactions and 6 genes.
Reactions are grouped by the subsystem they have in other AGORA2 strains.

1. 1,4-beta-D-Glucan glucohydrolase, EC 3.2.1.21
   cellobiose + Water → 2 D-glucose  (cytoplasm)
   Genes: Kytococcus_sedentarius_262_KSED__.RAST.CDS.426 or Kytococcus_sedentarius_262_KSED__.RAST.CDS.1542
   MetaNetX MNXR6106

2. beta-glucosidase (methyl-alpha-D-glucoside), EC 3.2.1.21
   Water + alpha-Methyl-D-glucoside ⇌ D-glucose + methanol  (cytoplasm)
   Genes: Kytococcus_sedentarius_262_KSED__.RAST.CDS.426 or Kytococcus_sedentarius_262_KSED__.RAST.CDS.1542
   MetaNetX MNXR94312

3. beta-glucosidase, EC 3.2.1.21
   Water + beta-Methylglucoside ⇌ D-glucose + methanol  (cytoplasm)
   Genes: Kytococcus_sedentarius_262_KSED__.RAST.CDS.426 or Kytococcus_sedentarius_262_KSED__.RAST.CDS.1542
   MetaNetX MNXR94313

4. Maltodextrin glucosidase (dextrin), EC 3.2.1.20
   Dextrin + 5 Water → 6 D-glucose  (cytoplasm)
   Genes: Kytococcus_sedentarius_262_KSED__.RAST.CDS.2138
   MetaNetX MNXR94314

5. glycogen phosphorylase
   Glycogen + hydrogenphosphate → D-Glucose 1-phosphate  (cytoplasm)
   Genes: Kytococcus_sedentarius_262_KSED__.RAST.CDS.233
   MetaNetX MNXR93939

6. Isomaltose 6-alpha-D-glucanohydrolase, EC 3.2.1.10
   Water + Isomaltose, Brachiose → 2 D-glucose  (cytoplasm)
   Genes: Kytococcus_sedentarius_262_KSED__.RAST.CDS.2138
   MetaNetX MNXR93734

7. Amylomaltase (maltotriose), EC 2.4.1.25
   Maltose + maltotriose → D-glucose + Maltotetraose  (cytoplasm)
   Genes: Kytococcus_sedentarius_262_KSED__.RAST.CDS.421
   MetaNetX MNXR94163

8. Amylomaltase (maltotetraose), EC 2.4.1.25
   Maltose + Maltotetraose → D-glucose + maltopentaose  (cytoplasm)
   Genes: Kytococcus_sedentarius_262_KSED__.RAST.CDS.421
   MetaNetX MNXR94164

9. Amylomaltase (maltopentaose), EC 2.4.1.25
   Maltose + maltopentaose → D-glucose + Maltohexaose  (cytoplasm)
   Genes: Kytococcus_sedentarius_262_KSED__.RAST.CDS.421
   MetaNetX MNXR94165

10. Amylomaltase (maltohexaose), EC 2.4.1.25
   Maltose + Maltohexaose → D-glucose + maltoheptaose  (cytoplasm)
   Genes: Kytococcus_sedentarius_262_KSED__.RAST.CDS.421
   MetaNetX MNXR94166

11. Maltodextrin glucosidase (maltoheptaose), EC 3.2.1.1
   Water + maltoheptaose → D-glucose + Maltohexaose  (cytoplasm)
   Genes: Kytococcus_sedentarius_262_KSED__.RAST.CDS.2138
   MetaNetX MNXR94230

12. Maltodextrin glucosidase (maltohexaose), EC 3.2.1.1
   Water + Maltohexaose → D-glucose + maltopentaose  (cytoplasm)
   Genes: Kytococcus_sedentarius_262_KSED__.RAST.CDS.2138
   MetaNetX MNXR94229

13. Maltodextrin glucosidase (maltopentaose), EC 3.2.1.1
   Water + maltopentaose → D-glucose + Maltotetraose  (cytoplasm)
   Genes: Kytococcus_sedentarius_262_KSED__.RAST.CDS.2138
   MetaNetX MNXR93798

14. Maltodextrin glucosidase (maltotetraose), EC 3.2.1.1
   Water + Maltotetraose → D-glucose + maltotriose  (cytoplasm)
   Genes: Kytococcus_sedentarius_262_KSED__.RAST.CDS.2138
   MetaNetX MNXR94228

15. Maltodextrin Glucosidase (Maltotriose), EC 3.2.1.20
   Water + maltotriose → D-glucose + Maltose  (cytoplasm)
   Genes: Kytococcus_sedentarius_262_KSED__.RAST.CDS.2138
   MetaNetX MNXR101619

16. Alpha-Glucosidase, EC 3.2.1.20
   Water + Maltose → 2 D-glucose  (cytoplasm)
   Genes: Kytococcus_sedentarius_262_KSED__.RAST.CDS.2138 or Kytococcus_sedentarius_262_KSED__.RAST.CDS.344
   KEGG R00028; MetaNetX MNXR101350

Genes: Kytococcus_sedentarius_262_KSED__.RAST.CDS.421, Kytococcus_sedentarius_262_KSED__.RAST.CDS.426, Kytococcus_sedentarius_262_KSED__.RAST.CDS.1542, Kytococcus_sedentarius_262_KSED__.RAST.CDS.2138, Kytococcus_sedentarius_262_KSED__.RAST.CDS.233, Kytococcus_sedentarius_262_KSED__.RAST.CDS.344

Subsystem: Starch and sucrose metabolism